Pathway: Purine metabolism - Octopus bimaculoides (California two-spot octopus)
KEGG pathway obi00230
Organism: Octopus bimaculoides (California two-spot octopus) (Eukaryotes > Animals > other Protostomes > Mollusks)
Derived from the reference map by orthology, which does not show that the pathway is active here.
Class: Metabolism > Nucleotide metabolism

De novo purine biosynthesis, PRPP + glutamine => IMP (module M00048, complete in this genome)
1. 5-Phospho-alpha-D-ribose 1-diphosphate + L-Glutamine => 5-Phosphoribosylamine. 5-Phosphoribosylamine + Diphosphate + L-Glutamate <=> L-Glutamine + 5-Phospho-alpha-D-ribose 1-diphosphate + H2O (R01072, EC 2.4.2.14). Catalysed by amidophosphoribosyltransferase: 106876546.
2. 5-Phosphoribosylamine => 5'-Phosphoribosylglycinamide. ATP + 5-Phosphoribosylamine + Glycine <=> ADP + Orthophosphate + 5'-Phosphoribosylglycinamide (R04144, EC 6.3.4.13). Catalysed by phosphoribosylamine--glycine ligase / phosphoribosylglycinamide formyltransferase / phosphoribosylformylglycinamidine cyclo-ligase: 106876245.
3. 5'-Phosphoribosylglycinamide => 5'-Phosphoribosyl-N-formylglycinamide. 10-Formyltetrahydrofolate + 5'-Phosphoribosylglycinamide <=> Tetrahydrofolate + 5'-Phosphoribosyl-N-formylglycinamide (R04325, EC 2.1.2.2). Catalysed by phosphoribosylamine--glycine ligase / phosphoribosylglycinamide formyltransferase / phosphoribosylformylglycinamidine cyclo-ligase: 106876245.
4. 5'-Phosphoribosyl-N-formylglycinamide => 2-(Formamido)-N1-(5'-phosphoribosyl)acetamidine. ATP + 5'-Phosphoribosyl-N-formylglycinamide + L-Glutamine + H2O <=> ADP + Orthophosphate + 2-(Formamido)-N1-(5'-phosphoribosyl)acetamidine + L-Glutamate (R04463, EC 6.3.5.3). Catalysed by phosphoribosylformylglycinamidine synthase: 106879080.
5. 2-(Formamido)-N1-(5'-phosphoribosyl)acetamidine => Aminoimidazole ribotide. ATP + 2-(Formamido)-N1-(5'-phosphoribosyl)acetamidine <=> ADP + Orthophosphate + Aminoimidazole ribotide (R04208, EC 6.3.3.1). Catalysed by phosphoribosylamine--glycine ligase / phosphoribosylglycinamide formyltransferase / phosphoribosylformylglycinamidine cyclo-ligase: 106876245.
6. Aminoimidazole ribotide => 5-Carboxyamino-1-(5-phospho-D-ribosyl)imidazole. Reaction R07404. No gene is listed for this step.
7. 5-Carboxyamino-1-(5-phospho-D-ribosyl)imidazole <=> 1-(5-Phospho-D-ribosyl)-5-amino-4-imidazolecarboxylate. Reaction R07405. No gene is listed for this step.
* Alternative to steps 6-7: Aminoimidazole ribotide <=> 1-(5-Phospho-D-ribosyl)-5-amino-4-imidazolecarboxylate. 1-(5-Phospho-D-ribosyl)-5-amino-4-imidazolecarboxylate <=> Aminoimidazole ribotide + CO2 (R04209, EC 4.1.1.21). Catalysed by phosphoribosylaminoimidazole carboxylase / phosphoribosylaminoimidazole-succinocarboxamide synthase: 106881666.
8. 1-(5-Phospho-D-ribosyl)-5-amino-4-imidazolecarboxylate <=> 1-(5'-Phosphoribosyl)-5-amino-4-(N-succinocarboxamide)-imidazole. ATP + 1-(5-Phospho-D-ribosyl)-5-amino-4-imidazolecarboxylate + L-Aspartate <=> ADP + Orthophosphate + 1-(5'-Phosphoribosyl)-5-amino-4-(N-succinocarboxamide)-imidazole (R04591, EC 6.3.2.6). Catalysed by phosphoribosylaminoimidazole carboxylase / phosphoribosylaminoimidazole-succinocarboxamide synthase: 106881666.
9. 1-(5'-Phosphoribosyl)-5-amino-4-(N-succinocarboxamide)-imidazole <=> 1-(5'-Phosphoribosyl)-5-amino-4-imidazolecarboxamide. 1-(5'-Phosphoribosyl)-5-amino-4-(N-succinocarboxamide)-imidazole <=> Fumarate + 1-(5'-Phosphoribosyl)-5-amino-4-imidazolecarboxamide (R04559, EC 4.3.2.2). Catalysed by adenylosuccinate lyase: 106884423.
10. 1-(5'-Phosphoribosyl)-5-amino-4-imidazolecarboxamide => 1-(5'-Phosphoribosyl)-5-formamido-4-imidazolecarboxamide. 10-Formyltetrahydrofolate + 1-(5'-Phosphoribosyl)-5-amino-4-imidazolecarboxamide <=> Tetrahydrofolate + 1-(5'-Phosphoribosyl)-5-formamido-4-imidazolecarboxamide (R04560, EC 2.1.2.3). Catalysed by phosphoribosylaminoimidazolecarboxamide formyltransferase / IMP cyclohydrolase: 106874801.
11. 1-(5'-Phosphoribosyl)-5-formamido-4-imidazolecarboxamide <=> IMP. IMP + H2O <=> 1-(5'-Phosphoribosyl)-5-formamido-4-imidazolecarboxamide (R01127, EC 3.5.4.10). Catalysed by phosphoribosylaminoimidazolecarboxamide formyltransferase / IMP cyclohydrolase: 106874801.

Adenine ribonucleotide biosynthesis, IMP => ADP,ATP (module M00049, complete in this genome)
1. IMP => N6-(1,2-Dicarboxyethyl)-AMP. GTP + IMP + L-Aspartate <=> GDP + Orthophosphate + N6-(1,2-Dicarboxyethyl)-AMP (R01135, EC 6.3.4.4). Catalysed by adenylosuccinate synthase: 106880920.
2. N6-(1,2-Dicarboxyethyl)-AMP => AMP. N6-(1,2-Dicarboxyethyl)-AMP <=> Fumarate + AMP (R01083, EC 4.3.2.2). Catalysed by adenylosuccinate lyase: 106884423.
3. AMP <=> ADP. ATP + AMP <=> 2 ADP (R00127, EC 2.7.4.3). Catalysed by adenylate kinase: 106883940, 106872597, 106877034, 106877265; adenylate kinase: 106877369; adenylate/nucleoside-diphosphate kinase: 106867518. Alternatively: Nucleoside triphosphate + AMP <=> NDP + ADP (R00333, EC 2.7.4.10). Catalysed by nucleoside-triphosphate--adenylate kinase: 106874656.
4. ADP <=> ATP. ATP + NDP <=> ADP + Nucleoside triphosphate (R00331, EC 2.7.4.6). Catalysed by nucleoside-diphosphate kinase: 106867397, 106875880, 106876202, 106882130; adenylate/nucleoside-diphosphate kinase: 106867518.

Guanine ribonucleotide biosynthesis, IMP => GDP,GTP (module M00050, complete in this genome)
1. IMP => Xanthosine 5'-phosphate. IMP + NAD+ + H2O <=> Xanthosine 5'-phosphate + NADH + H+ (R01130, EC 1.1.1.205). Catalysed by IMP dehydrogenase: 106870430.
2. Xanthosine 5'-phosphate => GMP. ATP + Xanthosine 5'-phosphate + Ammonia <=> AMP + Diphosphate + GMP (R01230, EC 6.3.5.2). Catalysed by GMP synthase (glutamine-hydrolysing): 106877610, 106876869. Alternatively: ATP + Xanthosine 5'-phosphate + L-Glutamine + H2O <=> AMP + Diphosphate + GMP + L-Glutamate (R01231, EC 6.3.5.2). Catalysed by GMP synthase (glutamine-hydrolysing): 106877610, 106876869.
3. GMP <=> GDP. ATP + GMP <=> ADP + GDP (R00332, EC 2.7.4.8). Catalysed by guanylate kinase: 106877796.
4. GDP <=> GTP. ATP + GDP <=> ADP + GTP (R00330, EC 2.7.4.6). Catalysed by nucleoside-diphosphate kinase: 106867397, 106875880, 106876202, 106882130; adenylate/nucleoside-diphosphate kinase: 106867518.

Deoxyribonucleotide biosynthesis, ADP/GDP/CDP/UDP => dATP/dGTP/dCTP/dUTP (module M00053, complete in this genome)
1. ADP => dADP. dADP + Thioredoxin disulfide + H2O <=> Thioredoxin + ADP (R02017, EC 1.17.4.1). Catalysed by ribonucleoside-diphosphate reductase subunit M1: 106875815; ribonucleoside-diphosphate reductase subunit M2: 106881801.
2. dADP <=> dATP. ATP + dADP <=> ADP + dATP (R01137, EC 2.7.4.6). Catalysed by nucleoside-diphosphate kinase: 106867397, 106875880, 106876202, 106882130; adenylate/nucleoside-diphosphate kinase: 106867518.
3. New starting compound: GDP => dGDP. dGDP + Thioredoxin disulfide + H2O <=> GDP + Thioredoxin (R02019, EC 1.17.4.1). Catalysed by ribonucleoside-diphosphate reductase subunit M1: 106875815; ribonucleoside-diphosphate reductase subunit M2: 106881801.
4. dGDP <=> dGTP. ATP + dGDP <=> ADP + dGTP (R01857, EC 2.7.4.6). Catalysed by nucleoside-diphosphate kinase: 106867397, 106875880, 106876202, 106882130; adenylate/nucleoside-diphosphate kinase: 106867518.
5. New starting compound: CDP => dCDP. dCDP + Thioredoxin disulfide + H2O <=> Thioredoxin + CDP (R02024, EC 1.17.4.1). Catalysed by ribonucleoside-diphosphate reductase subunit M1: 106875815; ribonucleoside-diphosphate reductase subunit M2: 106881801.
6. dCDP => dCTP. ATP + dCDP <=> ADP + dCTP (R02326, EC 2.7.4.6). Catalysed by nucleoside-diphosphate kinase: 106867397, 106875880, 106876202, 106882130; adenylate/nucleoside-diphosphate kinase: 106867518.
7. New starting compound: UDP => dUDP. dUDP + Thioredoxin disulfide + H2O <=> Thioredoxin + UDP (R02018, EC 1.17.4.1). Catalysed by ribonucleoside-diphosphate reductase subunit M1: 106875815; ribonucleoside-diphosphate reductase subunit M2: 106881801.
8. dUDP => dUTP. ATP + dUDP <=> ADP + dUTP (R02331, EC 2.7.4.6). Catalysed by nucleoside-diphosphate kinase: 106867397, 106875880, 106876202, 106882130; adenylate/nucleoside-diphosphate kinase: 106867518.

Adenine ribonucleotide degradation, AMP => Urate (module M00958, partly present)
1. AMP => IMP. AMP + H2O <=> IMP + Ammonia (R00181, EC 3.5.4.6). Catalysed by AMP deaminase: 106874804, 106876500.
2. IMP => Inosine. IMP + H2O <=> Inosine + Orthophosphate (R01126, EC 3.1.3.5). Catalysed by 5'-nucleotidase: 106874234, 106879215, 106881220; 5'-nucleotidase: 106871337.
3. From the substrate of step 1: AMP => Adenosine. AMP + H2O <=> Adenosine + Orthophosphate (R00183, EC 3.1.3.5). Catalysed by 5'-nucleotidase: 106874234, 106879215, 106881220; 5'-nucleotidase: 106871337.
4. Adenosine => Inosine. Adenosine + H2O <=> Inosine + Ammonia (R01560, EC 3.5.4.4). Catalysed by adenosine deaminase: 106883941; purine-nucleoside/S-methyl-5'-thioadenosine phosphorylase / adenosine deaminase: 106868149; adenosine deaminase CECR1: 106873892.
5. Inosine <=> Hypoxanthine. Inosine + Orthophosphate <=> Hypoxanthine + alpha-D-Ribose 1-phosphate (R01863, EC 2.4.2.1). Catalysed by purine-nucleoside phosphorylase: 106870021; purine-nucleoside/S-methyl-5'-thioadenosine phosphorylase / adenosine deaminase: 106868149.
6. Hypoxanthine => Xanthine. Reaction R01768 or R01769. No gene is listed for this step.
7. Xanthine => Urate. Reaction R02103 or R02107. No gene is listed for this step.

Guanine ribonucleotide degradation, GMP => Urate (module M00959, partly present)
1. GMP => Guanosine. GMP + H2O <=> Guanosine + Orthophosphate (R01227, EC 3.1.3.5). Catalysed by 5'-nucleotidase: 106874234, 106879215, 106881220; 5'-nucleotidase: 106871337.
2. Guanosine <=> Guanine. Guanosine + Orthophosphate <=> Guanine + alpha-D-Ribose 1-phosphate (R02147, EC 2.4.2.1). Catalysed by purine-nucleoside phosphorylase: 106870021; purine-nucleoside/S-methyl-5'-thioadenosine phosphorylase / adenosine deaminase: 106868149.
3. Guanine => Xanthine. Reaction R01676. No gene is listed for this step.
4. Xanthine => Urate. Reaction R02103 or R02107. No gene is listed for this step.

Further reactions
* Allantoate <=> Urea. Allantoate + H2O <=> (S)-Ureidoglycolate + Urea (R02422, EC 3.5.3.4). Catalysed by allantoicase: 106883556.
* D-Ribose 5-phosphate => 5-Phospho-alpha-D-ribose 1-diphosphate. ATP + D-Ribose 5-phosphate <=> AMP + 5-Phospho-alpha-D-ribose 1-diphosphate (R01049, EC 2.7.6.1). Catalysed by ribose-phosphate pyrophosphokinase: 106875582.
* 1-(5'-Phosphoribosyl)-5-amino-4-imidazolecarboxamide <=> 5-Amino-4-imidazolecarboxyamide. 1-(5'-Phosphoribosyl)-5-amino-4-imidazolecarboxamide + Diphosphate <=> 5-Amino-4-imidazolecarboxyamide + 5-Phospho-alpha-D-ribose 1-diphosphate (R04378, EC 2.4.2.7). Catalysed by adenine phosphoribosyltransferase: 106878369.
* Hypoxanthine => IMP. IMP + Diphosphate <=> Hypoxanthine + 5-Phospho-alpha-D-ribose 1-diphosphate (R01132, EC 2.4.2.8). Catalysed by hypoxanthine phosphoribosyltransferase: 106871918.
* Adenine <=> Deoxyadenosine. Deoxyadenosine + Orthophosphate <=> Adenine + 2-Deoxy-D-ribose 1-phosphate (R02557, EC 2.4.2.1). Catalysed by purine-nucleoside phosphorylase: 106870021.
* dAMP <=> dADP. ATP + dAMP <=> ADP + dADP (R01547, EC 2.7.4.3). Catalysed by adenylate kinase: 106883940, 106872597, 106877034, 106877265; adenylate kinase: 106877369; adenylate/nucleoside-diphosphate kinase: 106867518.
* dAMP <=> Deoxyadenosine. dAMP + H2O <=> Deoxyadenosine + Orthophosphate (R02088, EC 3.1.3.5, 3.1.3.89). Catalysed by 5'-nucleotidase: 106874234, 106879215, 106881220; 5'-deoxynucleotidase: 106867346; 5'-nucleotidase: 106871337.
* Deoxyadenosine => Deoxyinosine. Deoxyadenosine + H2O <=> Deoxyinosine + Ammonia (R02556, EC 3.5.4.4). Catalysed by adenosine deaminase: 106883941; adenosine deaminase CECR1: 106873892.
* Deoxyinosine <=> Hypoxanthine. Deoxyinosine + Orthophosphate <=> Hypoxanthine + 2-Deoxy-D-ribose 1-phosphate (R02748, EC 2.4.2.1). Catalysed by purine-nucleoside phosphorylase: 106870021.
* AMP <=> Adenine. AMP + Diphosphate <=> Adenine + 5-Phospho-alpha-D-ribose 1-diphosphate (R00190, EC 2.4.2.7). Catalysed by adenine phosphoribosyltransferase: 106878369.
* Adenosine <=> AMP. ATP + Adenosine <=> ADP + AMP (R00185, EC 2.7.1.20). Catalysed by adenosine kinase: 106880614, 106879416.
* Adenosine <=> Adenine. Adenosine + Orthophosphate <=> Adenine + alpha-D-Ribose 1-phosphate (R01561, EC 2.4.2.1). Catalysed by purine-nucleoside phosphorylase: 106870021; purine-nucleoside/S-methyl-5'-thioadenosine phosphorylase / adenosine deaminase: 106868149.
* Xanthine => Xanthosine 5'-phosphate. Xanthosine 5'-phosphate + Diphosphate <=> Xanthine + 5-Phospho-alpha-D-ribose 1-diphosphate (R02142, EC 2.4.2.8). Catalysed by hypoxanthine phosphoribosyltransferase: 106871918.
* Xanthosine 5'-phosphate => Xanthosine. Xanthosine 5'-phosphate + H2O <=> Xanthosine + Orthophosphate (R02719, EC 3.1.3.5). Catalysed by 5'-nucleotidase: 106874234, 106879215, 106881220; 5'-nucleotidase: 106871337.
* Xanthosine <=> Xanthine. Xanthosine + Orthophosphate <=> Xanthine + alpha-D-Ribose 1-phosphate (R02297, EC 2.4.2.1). Catalysed by purine-nucleoside phosphorylase: 106870021.
* ADP => AMP. ADP + H2O <=> AMP + Orthophosphate (R00122, EC 3.6.1.5). Catalysed by apyrase: 106876002.
* P1,P4-Bis(5'-adenosyl)tetraphosphate => ATP. P1,P4-Bis(5'-adenosyl)tetraphosphate + H2O <=> ATP + AMP (R00184, EC 3.6.1.17). Catalysed by bis(5'-nucleosidyl)-tetraphosphatase: 106872785.
* ATP => ADP. ATP + H2O <=> ADP + Orthophosphate (R00086, EC 3.6.1.15, 3.6.1.5). Catalysed by apyrase: 106876002; nucleoside-triphosphatase: 106883627.
* ATP => 3',5'-Cyclic AMP. ATP <=> 3',5'-Cyclic AMP + Diphosphate (R00089, EC 4.6.1.1). Catalysed by adenylate cyclase 1: 106868905; adenylate cyclase 5: 106882760.
* 3',5'-Cyclic AMP => AMP. 3',5'-Cyclic AMP + H2O <=> AMP (R00191, EC 3.1.4.17, 3.1.4.53). Catalysed by cAMP-specific phosphodiesterase 4: 106867760; dual 3',5'-cyclic-AMP and -GMP phosphodiesterase 11: 106884049, 106879863; calcium/calmodulin-dependent 3',5'-cyclic nucleotide phosphodiesterase: 106875208; cGMP-dependent 3',5'-cyclic phosphodiesterase: 106877721; high affinity cAMP-specific 3',5'-cyclic phosphodiesterase 7: 106872159; high affinity cAMP-specific and IBMX-insensitive 3',5'-cyclic phosphodiesterase 8: 106876564; cAMP and cAMP-inhibited cGMP 3',5'-cyclic phosphodiesterase 10: 106869668; cGMP-inhibited 3',5'-cyclic phosphodiesterase A: 106871093.
* GMP => IMP. IMP + Ammonia + NADP+ <=> GMP + NADPH + H+ (R01134, EC 1.7.1.7). Catalysed by GMP reductase: 106875355.
* Guanine => GMP. GMP + Diphosphate <=> Guanine + 5-Phospho-alpha-D-ribose 1-diphosphate (R01229, EC 2.4.2.8). Catalysed by hypoxanthine phosphoribosyltransferase: 106871918.
* GDP => GMP. GDP + H2O <=> GMP + Orthophosphate (R00328, EC 3.6.1.5, 3.6.1.6). Catalysed by apyrase: 106876002; ectonucleoside triphosphate diphosphohydrolase 5/6: 106877907; soluble calcium-activated nucleotidase 1: 106870165; ectonucleoside triphosphate diphosphohydrolase 4: 106874302.
* dGTP => dGMP. dGTP + H2O <=> dGMP + Diphosphate (R01855, EC 3.6.1.-). Catalysed by XTP/dITP diphosphohydrolase: 106870217.
* dGMP <=> Deoxyguanosine. dGMP + H2O <=> Deoxyguanosine + Orthophosphate (R01968, EC 3.1.3.5, 3.1.3.89). Catalysed by 5'-nucleotidase: 106874234, 106879215, 106881220; 5'-deoxynucleotidase: 106867346; 5'-nucleotidase: 106871337.
* dGMP <=> dGDP. ATP + dGMP <=> ADP + dGDP (R02090, EC 2.7.4.8). Catalysed by guanylate kinase: 106877796.
* N6-Succino-2-amino-2'-deoxyadenylate => dZMP. N6-Succino-2-amino-2'-deoxyadenylate <=> dZMP + Fumarate (R12851, EC 4.3.2.2). Catalysed by adenylosuccinate lyase: 106884423.
* dZMP => dZDP. dZMP + ATP <=> dZDP + ADP (R12852, EC 2.7.4.8). Catalysed by guanylate kinase: 106877796.
* dZDP => dZTP. dZDP + ATP <=> dZTP + ADP (R12853, EC 2.7.4.6). Catalysed by nucleoside-diphosphate kinase: 106867397, 106875880, 106876202, 106882130.
* Deoxyguanosine <=> Guanine. Deoxyguanosine + Orthophosphate <=> Guanine + 2-Deoxy-D-ribose 1-phosphate (R01969, EC 2.4.2.1). Catalysed by purine-nucleoside phosphorylase: 106870021.
* GTP => GDP. GTP + H2O <=> GDP + Orthophosphate (R00335, EC 3.6.1.5). Catalysed by apyrase: 106876002.
* Guanosine 3',5'-bis(diphosphate) <=> GDP. Guanosine 3',5'-bis(diphosphate) + H2O <=> GDP + Diphosphate (R00336, EC 3.1.7.2). Catalysed by guanosine-3',5'-bis(diphosphate) 3'-pyrophosphohydrolase: 106876398.
* GTP => 3',5'-Cyclic GMP. GTP <=> 3',5'-Cyclic GMP + Diphosphate (R00434, EC 4.6.1.1, 4.6.1.2). Catalysed by guanylate cyclase, other: 106869747, 106880009, 106880000; adenylate cyclase 1: 106868905; adenylate cyclase 5: 106882760; guanylate cyclase soluble subunit alpha: 106869877; guanylate cyclase soluble subunit beta: 106878947; guanylate cyclase 2F: 106868455; atrial natriuretic peptide receptor 1: 106867808, 106867807.
* 3',5'-Cyclic GMP => GMP. 3',5'-Cyclic GMP + H2O <=> GMP (R01234, EC 3.1.4.17, 3.1.4.35). Catalysed by dual 3',5'-cyclic-AMP and -GMP phosphodiesterase 11: 106884049, 106879863; calcium/calmodulin-dependent 3',5'-cyclic nucleotide phosphodiesterase: 106875208; retinal rod rhodopsin-sensitive cGMP 3',5'-cyclic phosphodiesterase subunit delta: 106876356; high affinity cGMP-specific 3',5'-cyclic phosphodiesterase 9: 106868015, 106878801; cGMP-specific 3',5'-cyclic phosphodiesterase, invertebrate: 106877860, 106877861, 106877862, 106867143, 106872352; cGMP-dependent 3',5'-cyclic phosphodiesterase: 106877721; cAMP and cAMP-inhibited cGMP 3',5'-cyclic phosphodiesterase 10: 106869668; cGMP-inhibited 3',5'-cyclic phosphodiesterase A: 106871093.
* GTP => P1,P4-Bis(5'-guanosyl) tetraphosphate. P1,P4-Bis(5'-guanosyl) tetraphosphate + H2O <=> GTP + GMP (R01232, EC 3.6.1.17). Catalysed by bis(5'-nucleosidyl)-tetraphosphatase: 106872785.
* ITP => IDP. ITP + H2O <=> IDP + Orthophosphate (R00719, EC 3.6.1.5). Catalysed by apyrase: 106876002.
* IDP <=> ITP. ATP + IDP <=> ADP + ITP (R00722, EC 2.7.4.6). Catalysed by nucleoside-diphosphate kinase: 106867397, 106875880, 106876202, 106882130; adenylate/nucleoside-diphosphate kinase: 106867518.
* ITP => IMP. ITP + H2O <=> IMP + Diphosphate (R00720, EC 3.6.1.66). Catalysed by XTP/dITP diphosphohydrolase: 106870217.
* IDP => IMP. IDP + H2O <=> IMP + Orthophosphate (R00961, EC 3.6.1.5, 3.6.1.6, 3.6.1.64). Catalysed by apyrase: 106876002; ectonucleoside triphosphate diphosphohydrolase 5/6: 106877907; soluble calcium-activated nucleotidase 1: 106870165; ectonucleoside triphosphate diphosphohydrolase 4: 106874302; U8 snoRNA-decapping enzyme: 106869713.
* ADP-ribose => D-Ribose 5-phosphate. ADP-ribose + H2O <=> AMP + D-Ribose 5-phosphate (R01054, EC 3.6.1.13, 3.6.1.53). Catalysed by manganese-dependent ADP-ribose/CDP-alcohol diphosphatase: 106867761; ADP-ribose diphosphatase / 8-oxo-dGDP phosphatase / ADP-D-ribose pyrophosphorylase: 106881854; ADP-ribose diphosphatase: 106875169.
* alpha-D-Ribose 1-phosphate <=> D-Ribose 5-phosphate (R01057, EC 5.4.2.2, 5.4.2.7). Catalysed by phosphoglucomutase: 106876411; phosphoglucomutase / phosphopentomutase: 106870409.
* P1,P4-Bis(5'-xanthosyl) tetraphosphate => XTP. P1,P4-Bis(5'-xanthosyl) tetraphosphate + H2O <=> XTP + Xanthosine 5'-phosphate (R02805, EC 3.6.1.17). Catalysed by bis(5'-nucleosidyl)-tetraphosphatase: 106872785.
* XTP => Xanthosine 5'-phosphate. XTP + H2O <=> Xanthosine 5'-phosphate + Diphosphate (R02720, EC 3.6.1.66). Catalysed by XTP/dITP diphosphohydrolase: 106870217.
* dIDP <=> dITP. ATP + dIDP <=> ADP + dITP (R03530, EC 2.7.4.6). Catalysed by nucleoside-diphosphate kinase: 106867397, 106875880, 106876202, 106882130; adenylate/nucleoside-diphosphate kinase: 106867518.
* dITP => 2'-Deoxyinosine 5'-phosphate. dITP + H2O <=> 2'-Deoxyinosine 5'-phosphate + Diphosphate (R03531, EC 3.6.1.66). Catalysed by XTP/dITP diphosphohydrolase: 106870217.
* dIDP => 2'-Deoxyinosine 5'-phosphate. dIDP + H2O <=> 2'-Deoxyinosine 5'-phosphate + Orthophosphate (R10235, EC 3.6.1.64). Catalysed by U8 snoRNA-decapping enzyme: 106869713.
* Sulfate => Adenylyl sulfate. ATP + Sulfate <=> Diphosphate + Adenylyl sulfate (R00529, EC 2.7.7.4). Catalysed by 3'-phosphoadenosine 5'-phosphosulfate synthase: 106875650.
* Adenylyl sulfate => 3'-Phosphoadenylyl sulfate. ATP + Adenylyl sulfate <=> ADP + 3'-Phosphoadenylyl sulfate (R00509, EC 2.7.1.25). Catalysed by 3'-phosphoadenosine 5'-phosphosulfate synthase: 106875650.

Compounds on the reference map, across all species
ATP; ADP; CO2; Ammonia; AMP; GDP; Glycine; DNA; GTP; RNA; Glyoxylate; 3'-Phosphoadenylyl sulfate; Adenosine 3',5'-bisphosphate; Sulfate; L-Glutamine; ITP; Urea; IDP; D-Ribose 5-phosphate; 5-Phospho-alpha-D-ribose 1-diphosphate; IMP; dATP; GMP; Adenine; Carbamoyl phosphate; dADP; Oxalate; Adenosine; Adenylyl sulfate; Guanine; Hypoxanthine; dGTP; HCO3-; Inosine; ADP-ribose; Deoxyguanosine; dAMP; dGDP; dGMP; Urate; Xanthine; Guanosine; Allantoate; Deoxyadenosine; 3',5'-Cyclic AMP; (S)-Ureidoglycolate; alpha-D-Ribose 1-phosphate; Xanthosine 5'-phosphate; XTP; Oxalureate; 3',5'-Cyclic GMP; Guanosine 3',5'-bis(diphosphate); P1,P4-Bis(5'-adenosyl)tetraphosphate; P1,P4-Bis(5'-guanosyl) tetraphosphate; dIDP; dITP; 3'-AMP; Oxamate; Xanthosine; (S)-Ureidoglycine; (R)(-)-Allantoin; (S)-Allantoin; 2',3'-Cyclic AMP; N-Formiminoglycine; 5-Phosphoribosylamine; Aminoimidazole ribotide; Adenosine tetraphosphate; Inosine 5'-tetraphosphate; N6-(1,2-Dicarboxyethyl)-AMP; 5'-Phosphoribosylglycinamide; 5-Amino-4-imidazolecarboxyamide; 5'-Phosphoribosyl-N-formylglycinamide; P1,P4-Bis(5'-xanthosyl) tetraphosphate; Guanosine 3'-diphosphate 5'-triphosphate; 2-(Formamido)-N1-(5'-phosphoribosyl)acetamidine; 1-(5'-Phosphoribosyl)-5-amino-4-imidazolecarboxamide; 1-(5'-Phosphoribosyl)-5-formamido-4-imidazolecarboxamide; 1-(5-Phospho-D-ribosyl)-5-amino-4-imidazolecarboxylate; 1-(5'-Phosphoribosyl)-5-amino-4-(N-succinocarboxamide)-imidazole; 5-Aminoimidazole; Deoxyinosine; Urate-3-ribonucleoside; 5-Ureido-4-imidazole carboxylate; 5-Amino-4-imidazole carboxylate; Acetyl adenylate; Guanosine 3'-phosphate; 2',3'-Cyclic GMP; Imidazolone; 2'-Deoxyinosine 5'-phosphate; P1,P3-Bis(5'-adenosyl) triphosphate; 5'-Benzoylphosphoadenosine; 5'-Butyrylphosphoinosine; 5-Hydroxyisourate; 5-Hydroxy-2-oxo-4-ureido-2,5-dihydro-1H-imidazole-5-carboxylate; 5-Carboxyamino-1-(5-phospho-D-ribosyl)imidazole; N6-Succino-2-amino-2'-deoxyadenylate; dZMP; dZDP; dZTP; 8-Hydroxyadenine; 2,8-Dihydroxyadenine

Modules complete in this genome
* De novo purine biosynthesis, PRPP + glutamine => IMP (M00048)
* Adenine ribonucleotide biosynthesis, IMP => ADP,ATP (M00049)
* Guanine ribonucleotide biosynthesis, IMP => GDP,GTP (M00050)
* Deoxyribonucleotide biosynthesis, ADP/GDP/CDP/UDP => dATP/dGTP/dCTP/dUTP (M00053)
* PRPP biosynthesis, ribose-5P => PRPP (M00005)

Related pathways
* Pentose phosphate pathway; Arginine biosynthesis; Alanine, aspartate and glutamate metabolism; Glycine, serine and threonine metabolism; Histidine metabolism; Glyoxylate and dicarboxylate metabolism; Thiamine metabolism; Riboflavin metabolism; Folate biosynthesis
